A KEGG organism pathway
Organism: Bradyrhizobium sediminis (Prokaryotes > Bacteria > Alphaproteobacteria > Bradyrhizobium)
Genes are placed on KEGG's reference pathway by orthology. The organism may not use every step.
Only part of this genome's gene assignments is listed here.

## Genes
* petA (KMZ68_07605): ubiquinol-cytochrome c reductase iron-sulfur subunit [K00411; EC 7.1.1.8]
* rocF (KMZ68_24505): arginase [K01476; EC 3.5.3.1]

This pathway is Efferocytosis - Bradyrhizobium sediminis.
KEGG pathway bsei04148
Class: Cellular Processes > Transport and catabolism
